Pentose phosphate pathway in Virgibacillus halodenitrificans PDB F2
Subsystem of EMBL GEMs Virgibacillus halodenitrificans PDB F2, a genome-scale metabolic model of Virgibacillus halodenitrificans PDB F2. It holds 9 reactions and 10 genes.
The model file names no subsystems; reactions are grouped by the subsystem or pathway that their identifiers have in BiGG, VMH, KEGG or MetaCyc, so a group may be only a fragment of its pathway.

1. Glucose 6-phosphate dehydrogenase (G6PDH2r), EC 1.1.1.49
   D-Glucose 6-phosphate + NADP+ <-> 6-phospho-D-glucono-1,5-lactone + H+ + NADPH  (cytosol)
   Genes: zwf [WP_019378024_1]

2. 6-phosphogluconolactonase (PGL), EC 3.1.1.31
   6-phospho-D-glucono-1,5-lactone + H2O -> 6-Phospho-D-gluconate + H+  (cytosol)
   Genes: BME96_RS14500 [WP_071649392_1]

3. Phosphogluconate dehydrogenase (GND), EC 1.1.1.44
   6-Phospho-D-gluconate + NADP+ -> CO2 + NADPH + D-Ribulose 5-phosphate  (cytosol)
   Genes: gndA [WP_019378044_1] or gnd [WP_040956629_1]

4. Ribulose 5-phosphate 3-epimerase (RPE), EC 5.1.3.1
   D-Ribulose 5-phosphate <-> D-Xylulose 5-phosphate  (cytosol)
   Genes: rpe [WP_060680802_1]

5. Transketolase (TKT1), EC 2.2.1.1
   Alpha-D-Ribose 5-phosphate + D-Xylulose 5-phosphate <-> Glyceraldehyde 3-phosphate + Sedoheptulose 7-phosphate  (cytosol)
   Genes: tkt [WP_071649038_1]

6. Transaldolase (TALA), EC 2.2.1.2
   Glyceraldehyde 3-phosphate + Sedoheptulose 7-phosphate <-> D-Erythrose 4-phosphate + D-Fructose 6-phosphate  (cytosol)
   Genes: fsa [WP_071649732_1]

7. Transketolase (TKT2), EC 2.2.1.1
   D-Erythrose 4-phosphate + D-Xylulose 5-phosphate <-> D-Fructose 6-phosphate + Glyceraldehyde 3-phosphate  (cytosol)
   Genes: tkt [WP_071649038_1]

8. Ribose-5-phosphate isomerase (RPI), EC 5.3.1.6
   Alpha-D-Ribose 5-phosphate <-> D-Ribulose 5-phosphate  (cytosol)
   Genes: rpiB [WP_019378215_1] or WP_083547474.1

9. Glucose 6 phosphate isomerase (G6PI), EC 5.3.1.9
   D-Glucose 6-phosphate <-> Beta D glucose 6 phosphate  (cytosol)
   Genes: BME96_RS12340 [WP_071649185_1]